Ligand: Q0IUK1
Organism: Oryza sativa Japonica Group

Receptors in cell-cell communication lists:
Os02g0187400: listed by PlantPhoneDB; from orthologs
Q6ZIM5: listed by PlantPhoneDB; from orthologs